Protein lipoylation via endogenous pathway in Ostreococcus lucimarinus CCE9901

Class: Protein modification. Proteins placed by automatic annotation (unreviewed entries).

Other members. Genes: OSTLU_7617 (A4RRP2), OSTLU_38676 (A4RXP7)
